Pathway: Nucleotide excision repair - Bacteroidales bacterium CF
KEGG pathway bacc03420
Organism: Bacteroidales bacterium CF (Prokaryotes > Bacteria > Bacteroidota > unclassified Bacteroidales)
Genes are placed on KEGG's reference pathway by orthology. The organism may not use every step.
Class: Genetic Information Processing > Replication and repair

Nucleotide excision repair (NER) is a mechanism to recognize and repair bulky DNA damage caused by compounds, environmental carcinogens, and exposure to UV-light. In humans hereditary defects in the NER pathway are linked to at least three diseases: xeroderma pigmentosum (XP), Cockayne syndrome (CS), and trichothiodystrophy (TTD). The repair of damaged DNA involves at least 30 polypeptides within two different sub-pathways of NER known as transcription-coupled repair (TCR-NER) and global genome repair (GGR-NER). TCR refers to the expedited repair of lesions located in the actively transcribed strand of genes by RNA polymerase II (RNAP II). In GGR-NER the first step of damage recognition involves XPC-hHR23B complex together with XPE complex (in prokaryotes, uvrAB complex). The following steps of GGR-NER and TCR-NER are similar.

## Genes
mfd (BRDCF_p15): Transcription-repair-coupling factor [K03723; EC 5.6.2.4]
uvrA (BRDCF_p203): UvrABC system protein A [K03701]
BRDCF_p782: UvrABC system protein A [K03701]
uvrB (BRDCF_p780): UvrABC system protein B [K03702]
uvrC (BRDCF_p2175): UvrABC system protein C [K03703]
pcrA (BRDCF_p1432): ATP-dependent DNA helicase pcrA [K03657; EC 5.6.2.4]
helD (BRDCF_p614): Helicase IV [K03657; EC 5.6.2.4]
ligA (BRDCF_p1043): DNA ligase [K01972; EC 6.5.1.2]
